Organism: Coffea canephora
Source: MapMan bin assignment (PLAZA 5.0)

Component CAF1a/FAS1 (1):
Cc09_g04110

Component CAF1b/FAS2 (6):
Cc00_g25980, Cc00_g32180, Cc00_g35900, Cc06_g17330, Cc06_g17340, Cc07_g18120

Component CAF1c/MSI (4):
Cc04_g01970 Cc06_g11420 Cc09_g09790 Cc02_g22240

MapMan bin: Chromatin organisation > histone chaperone activities > CAF1 histone chaperone complex
Identifier: 12.2.1
Parent bin: Chromatin organisation > histone chaperone activities
Child terms with annotated genes: Chromatin organisation > histone chaperone activities > CAF1 histone chaperone complex > component CAF1a/FAS1 (1); Chromatin organisation > histone chaperone activities > CAF1 histone chaperone complex > component CAF1b/FAS2 (6); Chromatin organisation > histone chaperone activities > CAF1 histone chaperone complex > component CAF1c/MSI (4)
